Organism: Ruminococcus bovis. Proteins placed by automatic annotation (unreviewed entries).

Sub-pathway: malonyl-CoA from acetyl-CoA
Step 1 of 1: biotin carboxylase (EC 6.3.4.14). Genes: accC (E5Z56_07400, A0A4P8XXI9)
  N(6)-biotinyl-L-lysyl-[protein] + hydrogencarbonate + ATP = N(6)-carboxybiotinyl-L-lysyl-[protein] + ADP + phosphate + H(+) [RHEA:13501]
Step 1 of 1: acetyl-CoA carboxytransferase (EC 2.1.3.15). Genes: accD (E5Z56_07405, A0A4P8XVP2), accA (E5Z56_07410, A0A4P8XVR6)
  N(6)-carboxybiotinyl-L-lysyl-[protein] + acetyl-CoA = N(6)-biotinyl-L-lysyl-[protein] + malonyl-CoA [RHEA:54728]

Pathway: malonyl-CoA biosynthesis (lipid metabolism) in Ruminococcus bovis.
